1D-myo-inositol hexakisphosphate biosynthesis III (Spirodela polyrrhiza)

Organism: Manihot esculenta
Source: CassavaCyc table of unknown date (computationally predicted pathway/genome database)

Reactions in order:
1. D-glucopyranose 6-phosphate => 1D-myo-inositol 3-monophosphate (EC 5.5.1.4; MYO-INOSITOL-1-PHOSPHATE-SYNTHASE-RXN)
   enzyme: inositol-3-phosphate synthase, encoded by Manes.12G137800, Manes.13G091100
2. myo-inositol + ATP => H+ + 1D-myo-inositol 3-monophosphate + ADP (EC 2.7.1.64; MYO-INOSITOL-1-KINASE-RXN)
   enzyme: myo-inositol 3-kinase, encoded by Manes.01G161600, Manes.02G119400
3. 1D-myo-inositol 3-monophosphate + ATP => H+ + D-myo-inositol (3,4)-bisphosphate + ADP (RXN-7202)
   no enzyme is linked to this step in the database
   follows step 1
4. D-myo-inositol (3,4)-bisphosphate + ATP => H+ + D-myo-inositol (3,4,6)-trisphosphate + ADP (RXN-7203)
   no enzyme is linked to this step in the database
5. D-myo-inositol (3,4,6)-trisphosphate + ATP => H+ + D-myo-inositol (3,4,5,6)-tetrakisphosphate + ADP (RXN-7204)
   enzyme: inositol-tetrakisphosphate 1-kinase, encoded by Manes.01G009900, Manes.05G185900, Manes.07G056000, Manes.18G053000
6. D-myo-inositol (3,4,5,6)-tetrakisphosphate + ATP => H+ + D-myo-inositol 1,3,4,5,6-pentakisphosphate + ADP (EC 2.7.1.134; 2.7.1.134-RXN)
   enzyme: inositol-tetrakisphosphate 1-kinase, encoded by Manes.01G009900, Manes.05G185900, Manes.07G056000, Manes.08G064600, Manes.18G053000
7. ATP + D-myo-inositol 1,3,4,5,6-pentakisphosphate => ADP + phytate + H+ (EC 2.7.1.158; RXN-7163)
   enzyme: inositol-1,3,4,5,6-pentakisphosphate 2-kinase, encoded by Manes.05G156100, Manes.18G020000

Genes (11): Manes.12G137800, Manes.13G091100, Manes.01G161600, Manes.02G119400, Manes.01G009900, Manes.05G185900, Manes.07G056000, Manes.18G053000, Manes.08G064600, Manes.05G156100, Manes.18G020000

Identifier: PWY-4661
Synonyms: lipid-independent phytic acid biosynthesis; lipid-independent InsP6 biosynthesis; lipid-independent phytate biosynthesis; hexakisphosphate biosynthesis (lipid-independent); phytate biosynthesis
Pathway class: Phytate Biosynthesis
Linked pathways: myo-inositol -> myo-inositol biosynthesis
Evidence in the reference record: computational

Summary (from the reference record of this pathway):
General Information: Phytate (phytic acid) is the most abundant myo-inositol phosphate (hexakisphosphate) in plant cells. Phytate serves as a storage form of myo-inositol, phosphate and mineral nutrients for utilization during seed germination and seedling growth. It is deposited within single-membrane storage organelles referred to as protein bodies and is usually present as mixed complexes with minerals (K+, Mg2+, Ca2+, Fe2+, Zn2+) known as phytin [PMID 11590064, 8744268]. Up to 80% of the total seed phosphorus is stored in phytin [PMID 15700415]. Although phytate is found in large quantities in seeds, it is also present in other plant tissues and organs such as pollen, roots, tuber and turions (for review see [PMID 14568069]). The potential of phytate to form very stable complexes with mineral and proteins confers upon this molecule its notorious antinutritional properties. Humans and monogastric animals lack the hydrolytic phytases in their digestive tract. Therefore, the high concentrations of phytate in food grains and its ability to chelate mineral cations compromise mineral absorption. Undigested phytate in animal waste also contributes to eutrophication and environmental phosphorus pollution [PMID 11590064, 11906835]. Currently, little is known of the biosynthesis of phytate. There appears to be several routes of synthesis: a lipid-dependent route which uses Ins(1,4,5)P3 produced from phosphatidylinositol 4,5-biphosphate hydrolysis by phospholipase C, and a lipid-independent route relying on the phosphorylation of myo-inositol or Ins(3)P. This Pathway in Plants: To date the biosynthesis of phytate following this pathway has only been fully reported in the aquatic monocotyledonous plant Spirodela polyrhiza [PMID 8660287] and differs from that reported in the slime mould Dictyostelium discoideum (which goes via Ins(3,4,5)P3 instead of Ins(3,4,6)P3 in this pathway). The sequence of conversions from Ins(3)P1 to phytate has been evidenced by feeding radiolabeled inositol phosphates to Spirodela polyrhiza. No enzymes are available for this organism. Several enzymes have been characterized in maize where this pathway is likely to occur [PMID 15237968, 12586875, 15918884]. Ins(3)P1 can be obtained from two different routes: the conversion of glucose-6-phosphate or myo-inositol. The first reaction is performed by an Ins(3)P1 synthase (MIPS) [PMID 15237968]. The second reaction is catalyzed by a myo-inositol kinase [PMID 15918884]. The enzymes allowing the conversion of Ins(3)P1 to phytate in this pathway have not been characterized in great detail as yet. However a myo-inositol polyphosphate kinase has been detected in maize which phosphorylates Ins(3,4,5,6)P4. Unfortunately, the exact nature of the kinase activity of this enzyme is not yet know as the reaction product have not been characterized [PMID 12586875].
